RNA processing > pre-mRNA splicing > spliceosome assembly and disassembly > RNA helicase activities > RNA helicase (Brr2)
Micromonas commoda, MapMan bin assignment (PLAZA 5.0)

Identifier: 16.2.7.1.4
Parent bin: RNA processing > pre-mRNA splicing > spliceosome assembly and disassembly > RNA helicase activities

Genes assigned to this bin (2):
- MCO02G020
- MCO14G361
